Organism: Planktothrix agardhii NIVA-CYA 126/8. Proteins placed by automatic annotation (unreviewed entries).

Sub-pathway: glycine from L-serine
Step 1 of 1: glycine hydroxymethyltransferase (EC 2.1.2.1). Genes: glyA (A19Y_1981, A0A073CGC4)
  (6R)-5,10-methylene-5,6,7,8-tetrahydrofolate + glycine + H2O = (6S)-5,6,7,8-tetrahydrofolate + L-serine [RHEA:15481]

Pathway: glycine biosynthesis (amino-acid biosynthesis) in Planktothrix agardhii NIVA-CYA 126/8.
